Pathway: Teichoic acid biosynthesis - Chitinophaga pinensis
KEGG pathway cpi00552
Organism: Chitinophaga pinensis (Prokaryotes > Bacteria > Bacteroidota > Chitinophaga)
Genes are placed on KEGG's reference pathway by orthology. The organism may not use every step.
Class: Metabolism > Glycan biosynthesis and metabolism

Teichoic acids (TAs) are a class of cell surface glycopolymers found in the cell wall of Gram-positive bacteria. They are anionic polymers consisting of glycerol phosphate (GroP) or ribitol phosphate (RboP) repeat units linked by phosphodiester bonds. There are two types of teichoic acids: wall teichoic acid (WTA), which is attached to peptidoglycan by a disaccharide linkage unit, and lipoteichoic acid (LTA), which is attached to the plasma membrane by the Glc-DAG anchor. The repat units of both WTA and LTA may further be modified by glycosyl residues and/or D-alanine esters, generating structural variations.

## Reactions
* di-trans,poly-cis-Undecaprenyl diphosphate => di-trans,poly-cis-Undecaprenyl phosphate. di-trans,poly-cis-Undecaprenyl diphosphate + H2O <=> di-trans,poly-cis-Undecaprenyl phosphate + Orthophosphate (R05627, EC 3.6.1.27). Catalysed by undecaprenyl-diphosphatase: Cpin_1257.
